Signaling by FGFR

Organism: Gallus gallus
Source: Reactome R-GGA-190236; GO: fibroblast growth factor receptor signaling pathway (GO:0008543)

Inferred computationally, by protein orthology, from the curated human pathway; names of forms and residue numbers follow that pathway's proteins.

References, PMID: 16597617, 19247306, 15863038, 20602996, 12080084, 15863030, 15567848, 7917292

Part of: Signaling by Receptor Tyrosine Kinases
Child pathways:
- Signaling by FGFR2
- Signaling by FGFR4
- Signaling by FGFR3
- Signaling by FGFR1

Participating genes (sub-pathways included) (51): ANOS1, BRAF, CBL, FGF1, FGF10, FGF16, FGF18, FGF19, FGF2, FGF20, FGF22, FGF23, FGF3, FGF4, FGF5, FGF8, FGF9, FGFBP1, FGFBP2, FGFR1, FGFR2, FGFR3, FGFR4, FGFRL1, FLRT1, FLRT2, FLRT3, FRS2, FRS3, Fgf7, GAB1, GALNT3, GIPC1, GRB2, HRAS, KL, KLB, MAPK3, NRAS, PIK3CA, PIK3R1, PLCG1, PTPN11, RPS27A, SHC1, SOS1, SPRED1, SPRED2, SPRY2, TGFBR3, UBA52